A KEGG organism pathway
Organism: Thermococcus paralvinellae (Prokaryotes > Archaea > Methanobacteriota > Thermococcus)
Derived from the reference map by orthology, which does not show that the pathway is active here.

## Reactions
* 2,4-Diamino-6-nitrotoluene <=> 2,4-Diamino-6-hydroxylaminotoluene (R08034, EC 1.2.7.1, 1.2.7.4). Catalysed by pyruvate ferredoxin oxidoreductase alpha subunit: TES1_1550; pyruvate ferredoxin oxidoreductase beta subunit: TES1_1549; pyruvate ferredoxin oxidoreductase delta subunit: TES1_1551; 2-oxoisovalerate/pyruvate ferredoxin oxidoreductase gamma subunit: TES1_1555; anaerobic carbon-monoxide dehydrogenase iron sulfur subunit: TES1_1212, TES1_0033; anaerobic carbon-monoxide dehydrogenase catalytic subunit: TES1_1211.

This pathway is Nitrotoluene degradation - Thermococcus paralvinellae.
KEGG pathway ths00633
Class: Metabolism > Xenobiotics biodegradation and metabolism
